Pathway: Mannose type O-glycan biosynthesis - Malassezia globosa
KEGG pathway mgl00515
Organism: Malassezia globosa (Eukaryotes > Fungi > Basidiomycetes > Malasseziomycetes)
The steps and any description are KEGG's general ones. This genome's genes are matched to them by orthology.
Class: Metabolism > Glycan biosynthesis and metabolism

Biosynthesis of mammalian O-mannosyl glycans is initiated by the transfer of mannose from mannose-P-Dol to serine or threonine residue, followed by extensions with N-acetylglucosamine (GlcNAc) and galactose (Gal) to generate core M1, M2 and M3 glycans. Core M1 and M2 glycans can then be further attached by fucose residues, sialic acid terminals and sulfatded glucuroinc acid terminals. Core M3 glycan is involved in the synthesis of alpha-dystroglycan, a heavily glycosylated protein found in muscle and brain tissues. Core M3 glycan contains a tandem repeat of ribitol 5-phosphate (Rbo5P) and -alpha3-GlcA-beta3-Xyl- repeating structures. Defects of genes encoding core glycans and modified core M3 glycans are associated with various congenital diseases, such as muscular dystrophies caused by reduced O-mannosylation of alpha-dystroglycan in skeletal muscles.

Reactions
* Dolichyl phosphate D-mannose + [Protein]-L-serine => (Man)1 (Ser/Thr)1. Dolichyl phosphate D-mannose + [Protein]-L-serine <=> Dolichyl phosphate + G13027 (R07620, EC 2.4.1.109). Catalysed by dolichyl-phosphate-mannose-protein mannosyltransferase: MGL_2299, MGL_2811, MGL_3853.

Compounds on the reference map, across all species
CTP; CDP-ribitol; D-Ribitol 5-phosphate; [Protein]-L-serine; Dolichyl phosphate D-mannose; (GlcNAc)1 (Man)1 (Ser/Thr)1; (Man)1 (Ser/Thr)1; (GlcNAc)2 (Man)1 (Ser/Thr)1; (Gal)1 (GlcA)1 (GlcNAc)1 (Man)1 (Ser/Thr)1; (Gal)2 (GlcA)1 (GlcNAc)2 (Man)1 (Ser/Thr)1; O-Mannose core M1; (Gal)1 (GlcNAc)1 (Man)1 (Neu5Ac)1 (Ser/Thr)1; O-Mannose core M2; (GlcNAc)1 (Man)1 (Ser/Thr)1; (Gal)1 (GlcA)1 (GlcNAc)1 (Man)1 (S)1 (Ser/Thr)1; (Gal)2 (GlcA)1 (GlcNAc)2 (Man)1 (S)1 (Ser/Thr)1; (Gal)2 (GlcNAc)2 (Man)1 (Neu5Ac)2 (Ser/Thr)1; O-mannose core M3; Phospho-core M3; (GalNAc)1 (GlcNAc)1 (Man)1 (Rib-ol)1 (P)2 (Ser/Thr)1; (GalNAc)1 (GlcNAc)1 (Man)1 (Rib-ol)2 (P)3 (Ser/Thr)1; (GalNAc)1 (GlcNAc)1 (Man)1 (Rib-ol)2 (Xyl)1 (P)3 (Ser/Thr)1; (GalNAc)1 (GlcA)1 (GlcNAc)1 (Man)1 (Rib-ol)2 (Xyl)1 (P)3 (Ser/Thr)1; (GalNAc)1 (GlcA)1 (GlcNAc)1 (Man)1 (Rib-ol)2 (Xyl)2 (P)3 (Ser/Thr)1; (GalNAc)1 (GlcA)2 (GlcNAc)1 (Man)1 (Rib-ol)2 (Xyl)2 (P)3 (Ser/Thr)1; (GalNAc)1 (GlcA)2 (GlcNAc)1 (Man)1 (Rib-ol)2 (Xyl)2 (*)1 (P)3 (Ser/Thr)1; (Gal)1 (GlcNAc)1 (LFuc)1 (Man)1 (Ser/Thr)1

Related pathways
* N-Glycan biosynthesis
